Trans-cinnamate biosynthesis in Arabis nemorensis

Class: Phenylpropanoid metabolism. Proteins placed by automatic annotation (unreviewed entries).

Sub-pathway: trans-cinnamate from L-phenylalanine
Step 1 of 1: phenylalanine ammonia-lyase (EC 4.3.1.24); phenylalanine/tyrosine ammonia-lyase (EC 4.3.1.25). Genes: ANE_LOCUS6900 (A0A565B6Q1), ANE_LOCUS7544 (A0A565B889), ANE_LOCUS12876 (A0A565BLG4), ANE_LOCUS23600 (A0A565CHX8)
  L-phenylalanine = (E)-cinnamate + NH4(+) [RHEA:21384]
